Lipoic acid metabolism - Stutzerimonas degradans
KEGG pathway sdeg00785
Organism: Stutzerimonas degradans (Prokaryotes > Bacteria > other Gammaproteobacteria > Stutzerimonas)
Genes are placed on KEGG's reference pathway by orthology. The organism may not use every step.
Class: Metabolism > Metabolism of cofactors and vitamins

[Pyruvate oxidation, pyruvate => acetyl-CoA (module M00307, complete in this genome)]
Step 1: Pyruvate + Thiamin diphosphate => 2-(alpha-Hydroxyethyl)thiamine diphosphate. Pyruvate + Thiamin diphosphate <=> 2-(alpha-Hydroxyethyl)thiamine diphosphate + CO2 (R00014, EC 1.2.4.1). Catalysed by pyruvate dehydrogenase E1 component: aceE (GOM96_08635).
Step 2: 2-(alpha-Hydroxyethyl)thiamine diphosphate + Enzyme N6-(lipoyl)lysine <=> [Dihydrolipoyllysine-residue acetyltransferase] S-acetyldihydrolipoyllysine + Thiamin diphosphate (R03270, EC 1.2.4.1). Catalysed by pyruvate dehydrogenase E1 component: aceE.
Step 3: [Dihydrolipoyllysine-residue acetyltransferase] S-acetyldihydrolipoyllysine => Acetyl-CoA + Enzyme N6-(dihydrolipoyl)lysine. Acetyl-CoA + Enzyme N6-(dihydrolipoyl)lysine <=> CoA + [Dihydrolipoyllysine-residue acetyltransferase] S-acetyldihydrolipoyllysine (R02569, EC 2.3.1.12). Catalysed by pyruvate dehydrogenase E2 component (dihydrolipoyllysine-residue acetyltransferase): aceF (GOM96_08640).
* Alternative to steps 1-3: Pyruvate => Acetyl-CoA. Pyruvate + CoA + NAD+ <=> Acetyl-CoA + CO2 + NADH + H+ (R00209, EC 1.2.1.104). Catalysed by pyruvate dehydrogenase E1 component: aceE; dihydrolipoyl dehydrogenase: lpdA (GOM96_00540); pyruvate dehydrogenase E2 component (dihydrolipoyllysine-residue acetyltransferase): aceF.
Step 4: Enzyme N6-(dihydrolipoyl)lysine <=> Enzyme N6-(lipoyl)lysine. Enzyme N6-(dihydrolipoyl)lysine + NAD+ <=> Enzyme N6-(lipoyl)lysine + NADH + H+ (R07618, EC 1.8.1.4). Catalysed by dihydrolipoyl dehydrogenase: lpdA.

[Lipoic acid biosynthesis, plants and bacteria, octanoyl-ACP => dihydrolipoyl-E2/H (module M00881, complete in this genome)]
Step 1: Octanoyl-[acp] => [Lipoyl-carrier protein E2]-N6-octanoyl-L-lysine. Octanoyl-[acp] + Lipoyl-carrier protein E2 <=> [Lipoyl-carrier protein E2]-N6-octanoyl-L-lysine + Acyl-carrier protein (R12427, EC 2.3.1.181). Catalysed by lipoyl(octanoyl) transferase: lipB (GOM96_08100).
Step 2: [Lipoyl-carrier protein E2]-N6-octanoyl-L-lysine => Enzyme N6-(dihydrolipoyl)lysine. [Lipoyl-carrier protein E2]-N6-octanoyl-L-lysine + [Fe-S] cluster scaffold protein carrying a [4Fe-4S]2+ cluster + 2 S-Adenosyl-L-methionine + 2 Reduced [2Fe-2S] ferredoxin + 8 H+ <=> Enzyme N6-(dihydrolipoyl)lysine + [Fe-S] cluster scaffold protein + 2 Hydrogen sulfide + 4 Fe2+ + 2 L-Methionine + 2 5'-Deoxyadenosine + 2 Oxidized [2Fe-2S] ferredoxin (R12423, EC 2.8.1.8). Catalysed by lipoyl synthase: lipA (GOM96_08095).
Step 3: From the substrate of step 1: Octanoyl-[acp] => [Glycine cleavage system H]-N6-octanoyl-L-lysine. Octanoyl-[acp] + Glycine cleavage system H <=> [Glycine cleavage system H]-N6-octanoyl-L-lysine + Acyl-carrier protein (R12428, EC 2.3.1.181). Catalysed by lipoyl(octanoyl) transferase: lipB.
Step 4: [Glycine cleavage system H]-N6-octanoyl-L-lysine => Dihydrolipoylprotein. [Glycine cleavage system H]-N6-octanoyl-L-lysine + [Fe-S] cluster scaffold protein carrying a [4Fe-4S]2+ cluster + 2 S-Adenosyl-L-methionine + 2 Reduced [2Fe-2S] ferredoxin + 8 H+ <=> Dihydrolipoylprotein + [Fe-S] cluster scaffold protein + 2 Hydrogen sulfide + 4 Fe2+ + 2 L-Methionine + 2 5'-Deoxyadenosine + 2 Oxidized [2Fe-2S] ferredoxin (R12424, EC 2.8.1.8). Catalysed by lipoyl synthase: lipA.

[Glycine cleavage system (module M00621, complete in this genome)]
Step 1: Glycine + Lipoylprotein <=> [Protein]-S8-aminomethyldihydrolipoyllysine + CO2 (R03425, EC 1.4.4.2). Catalysed by glycine cleavage system P protein (glycine dehydrogenase): gcvP (GOM96_00110).
Step 2: [Protein]-S8-aminomethyldihydrolipoyllysine + Tetrahydrofolate <=> Dihydrolipoylprotein + 5,10-Methylenetetrahydrofolate + Ammonia (R04125, EC 2.1.2.10). Catalysed by glycine cleavage system T protein (aminomethyltransferase): gcvT (GOM96_09425), gcvT (GOM96_00090).
Step 3: Dihydrolipoylprotein <=> Lipoylprotein. Dihydrolipoylprotein + NAD+ <=> Lipoylprotein + NADH + H+ (R03815, EC 1.8.1.4). Catalysed by dihydrolipoyl dehydrogenase: lpdA.
Step 4: From the substrate of step 2: Glycine + Tetrahydrofolate => Ammonia + 5,10-Methylenetetrahydrofolate. Glycine + Tetrahydrofolate + NAD+ <=> 5,10-Methylenetetrahydrofolate + Ammonia + CO2 + NADH + H+ (R01221, EC 1.4.1.27). Catalysed by glycine cleavage system P protein (glycine dehydrogenase): gcvP; dihydrolipoyl dehydrogenase: lpdA; glycine cleavage system T protein (aminomethyltransferase): gcvT; glycine cleavage system H protein: gcvH (GOM96_09420), GOM96_11230, gcvH (GOM96_00115).

[Further reactions]
* 2-Oxoglutarate + Thiamin diphosphate => 3-Carboxy-1-hydroxypropyl-ThPP. 2-Oxoglutarate + Thiamin diphosphate <=> 3-Carboxy-1-hydroxypropyl-ThPP + CO2 (R00621, EC 1.2.4.2). Catalysed by 2-oxoglutarate dehydrogenase E1 component: GOM96_00530.
* 3-Carboxy-1-hydroxypropyl-ThPP + Enzyme N6-(lipoyl)lysine <=> [Dihydrolipoyllysine-residue succinyltransferase] S-succinyldihydrolipoyllysine + Thiamin diphosphate (R03316, EC 1.2.4.2). Catalysed by 2-oxoglutarate dehydrogenase E1 component: GOM96_00530.
* [Dihydrolipoyllysine-residue succinyltransferase] S-glutaryldihydrolipoyllysine => Enzyme N6-(dihydrolipoyl)lysine + Glutaryl-CoA. Glutaryl-CoA + Enzyme N6-(dihydrolipoyl)lysine <=> CoA + [Dihydrolipoyllysine-residue succinyltransferase] S-glutaryldihydrolipoyllysine (R02571, EC 2.3.1.61). Catalysed by 2-oxoglutarate dehydrogenase E2 component (dihydrolipoamide succinyltransferase): odhB (GOM96_00535).
* [Dihydrolipoyllysine-residue succinyltransferase] S-succinyldihydrolipoyllysine => Succinyl-CoA + Enzyme N6-(dihydrolipoyl)lysine. Succinyl-CoA + Enzyme N6-(dihydrolipoyl)lysine <=> CoA + [Dihydrolipoyllysine-residue succinyltransferase] S-succinyldihydrolipoyllysine (R02570, EC 2.3.1.61). Catalysed by 2-oxoglutarate dehydrogenase E2 component (dihydrolipoamide succinyltransferase): odhB.

[Modules complete in this genome]
* Glycine cleavage system (M00621)
* Pyruvate oxidation, pyruvate => acetyl-CoA (M00307)
* Lipoic acid biosynthesis, plants and bacteria, octanoyl-ACP => dihydrolipoyl-E2/H (M00881)
